Organism: Rattus norvegicus (translated from human by orthology)

Regulation collected from pathway and interaction resources:
1. Foxp3 regulates transcription of [this gene product] [HTRIdb; PMID 20554955]

Target: A6J7M5
Identifier: A6J7M5